Phenylalanine metabolism - Saccharothrix espanaensis
KEGG pathway sesp00360
Organism: Saccharothrix espanaensis (Prokaryotes > Bacteria > Actinomycetota > Saccharothrix)
Genes are placed on KEGG's reference pathway by orthology. The organism may not use every step.
Class: Metabolism > Amino acid metabolism

## Phenylacetate degradation, phenylaxetate => acetyl-CoA/succinyl-CoA (module M00878, partly present)
1) Phenylacetic acid => Phenylacetyl-CoA. ATP + Phenylacetic acid + CoA <=> AMP + Diphosphate + Phenylacetyl-CoA (R02539, EC 6.2.1.30). Catalysed by phenylacetate-CoA ligase: BN6_10370.
2) Phenylacetyl-CoA => 2-(1,2-Epoxy-1,2-dihydrophenyl)acetyl-CoA. Phenylacetyl-CoA + Oxygen + NADPH + H+ <=> 2-(1,2-Epoxy-1,2-dihydrophenyl)acetyl-CoA + H2O + NADP+ (R09838, EC 1.14.13.149). Catalysed by ring-1,2-phenylacetyl-CoA epoxidase subunit PaaA: paaA (BN6_80450); ring-1,2-phenylacetyl-CoA epoxidase subunit PaaB: BN6_80440; ring-1,2-phenylacetyl-CoA epoxidase subunit PaaC: paaI (BN6_80430); ring-1,2-phenylacetyl-CoA epoxidase subunit PaaD: paaJ (BN6_80420); ring-1,2-phenylacetyl-CoA epoxidase subunit PaaE: paaE (BN6_80410).
3) 2-(1,2-Epoxy-1,2-dihydrophenyl)acetyl-CoA <=> 2-Oxepin-2(3H)-ylideneacetyl-CoA (R09837, EC 5.3.3.18). Catalysed by 2-(1,2-epoxy-1,2-dihydrophenyl)acetyl-CoA isomerase: BN6_08690.
4) 2-Oxepin-2(3H)-ylideneacetyl-CoA => 3-Oxo-5,6-dehydrosuberyl-CoA semialdehyde. 2-Oxepin-2(3H)-ylideneacetyl-CoA + H2O <=> 3-Oxo-5,6-dehydrosuberyl-CoA semialdehyde (R09836, EC 3.3.2.12). Catalysed by oxepin-CoA hydrolase / 3-oxo-5,6-dehydrosuberyl-CoA semialdehyde dehydrogenase: BN6_64250.
5) 3-Oxo-5,6-dehydrosuberyl-CoA semialdehyde => 3-Oxo-5,6-dehydrosuberyl-CoA. 3-Oxo-5,6-dehydrosuberyl-CoA semialdehyde + NADP+ + H2O <=> 3-Oxo-5,6-dehydrosuberyl-CoA + NADPH + H+ (R09820, EC 1.2.1.91). Catalysed by oxepin-CoA hydrolase / 3-oxo-5,6-dehydrosuberyl-CoA semialdehyde dehydrogenase: BN6_64250.
6) 3-Oxo-5,6-dehydrosuberyl-CoA => 5-Carboxy-2-pentenoyl-CoA. 3-Oxo-5,6-dehydrosuberyl-CoA + CoA <=> 5-Carboxy-2-pentenoyl-CoA + Acetyl-CoA (R09839, EC 2.3.1.223). Catalysed by 2-(1,2-epoxy-1,2-dihydrophenyl)acetyl-CoA isomerase: BN6_08690.
7) 5-Carboxy-2-pentenoyl-CoA => (3S)-3-Hydroxyadipyl-CoA. 5-Carboxy-2-pentenoyl-CoA + H2O <=> (3S)-3-Hydroxyadipyl-CoA (R06942, EC 4.2.1.17). Catalysed by enoyl-CoA hydratase: echA14 (BN6_80150), echA17 (BN6_72690).
8) (3S)-3-Hydroxyadipyl-CoA => 3-Oxoadipyl-CoA. (3S)-3-Hydroxyadipyl-CoA + NAD+ <=> 3-Oxoadipyl-CoA + NADH + H+ (R06941, EC 1.1.1.157). Catalysed by 3-hydroxybutyryl-CoA dehydrogenase: paaH (BN6_73210), BN6_34660, hbd (BN6_06570), fadB2 (BN6_30190), BN6_44820.
9) 3-Oxoadipyl-CoA => Succinyl-CoA. Reaction R00829. No gene is listed for this step.

## Further reactions
trans-Cinnamate => cis-3-(3-Carboxyethenyl)-3,5-cyclohexadiene-1,2-diol. trans-Cinnamate + Oxygen + NADH + H+ <=> cis-3-(3-Carboxyethenyl)-3,5-cyclohexadiene-1,2-diol + NAD+ (R06783, EC 1.14.12.19). Catalysed by 3-phenylpropionate/trans-cinnamate dioxygenase ferredoxin reductase component: BN6_12600; 3-phenylpropionate/trans-cinnamate dioxygenase ferredoxin component: BN6_62310.
trans-3-Hydroxycinnamate => trans-2,3-Dihydroxycinnamate. trans-3-Hydroxycinnamate + Oxygen + NADH + H+ <=> trans-2,3-Dihydroxycinnamate + H2O + NAD+ (R06787, EC 1.14.13.127). Catalysed by 3-(3-hydroxy-phenyl)propionate hydroxylase: BN6_78510, BN6_48960.
3-(3-Hydroxyphenyl)propanoic acid => 3-(2,3-Dihydroxyphenyl)propanoate. 3-(3-Hydroxyphenyl)propanoic acid + Oxygen + NADH + H+ <=> 3-(2,3-Dihydroxyphenyl)propanoate + H2O + NAD+ (R06786, EC 1.14.13.127). Catalysed by 3-(3-hydroxy-phenyl)propionate hydroxylase: BN6_78510, BN6_48960.
Phenylpropanoate => cis-3-(Carboxy-ethyl)-3,5-cyclo-hexadiene-1,2-diol. Phenylpropanoate + Oxygen + NADH + H+ <=> cis-3-(Carboxy-ethyl)-3,5-cyclo-hexadiene-1,2-diol + NAD+ (R06782, EC 1.14.12.19). Catalysed by 3-phenylpropionate/trans-cinnamate dioxygenase ferredoxin reductase component: BN6_12600; 3-phenylpropionate/trans-cinnamate dioxygenase ferredoxin component: BN6_62310.
Phenylacetyl-CoA => Phenylacetic acid. Phenylacetyl-CoA + H2O <=> Phenylacetic acid + CoA (R09840, EC 3.1.2.-). Catalysed by acyl-CoA thioesterase: BN6_72410.
Phenylpyruvate <=> L-Phenylalanine. L-Phenylalanine + 2-Oxoglutarate <=> Phenylpyruvate + L-Glutamate (R00694, EC 2.6.1.1, 2.6.1.9). Catalysed by aspartate aminotransferase: aspC (BN6_79710); histidinol-phosphate aminotransferase: hisC1 (BN6_01860), BN6_09630, hisC3 (BN6_68610).
D-Phenylalanine => Phenylpyruvate. D-Phenylalanine + H2O + Quinone <=> Phenylpyruvate + Ammonia + Hydroquinone (R01374, EC 1.4.5.1). Catalysed by D-amino-acid dehydrogenase: BN6_28120.
Phenylpyruvate => 2-Hydroxyphenylacetate. Phenylpyruvate + Oxygen <=> 2-Hydroxyphenylacetate + CO2 (R01372, EC 1.13.11.27). Catalysed by 4-hydroxyphenylpyruvate dioxygenase: hpd (BN6_07800).
2-Phenylacetamide => Phenylacetic acid. 2-Phenylacetamide + H2O <=> Phenylacetic acid + Ammonia (R02540, EC 3.5.1.4). Catalysed by amidase: BN6_10760, amiE1 (BN6_39770), BN6_42000, BN6_42720, amiE3 (BN6_44100), BN6_53820, BN6_35760, BN6_36220.
L-Phenylalanine => Phenethylamine. L-Phenylalanine <=> Phenethylamine + CO2 (R00699, EC 4.1.1.28). Catalysed by aromatic-L-amino-acid/L-tryptophan decarboxylase: BN6_68200.
Phenethylamine <=> Phenylacetaldehyde. Phenethylamine + Oxygen + H2O <=> Phenylacetaldehyde + Ammonia + Hydrogen peroxide (R02613, EC 1.4.3.21, 1.4.3.4). Catalysed by monoamine oxidase: BN6_59250; primary-amine oxidase: BN6_34440.
L-Phenylalanine => L-Tyrosine. Tetrahydrobiopterin + L-Phenylalanine + Oxygen <=> Dihydrobiopterin + L-Tyrosine + H2O (R01795, EC 1.14.16.1). Catalysed by phenylalanine-4-hydroxylase: BN6_28610.
